Clusters of the STRING functional association network
Organism: Juglans regia
Each line gives the genes, then the name.

LOC108979215, LOC108980221, LOC108981276, LOC108982595, LOC108983535, LOC108986209, LOC108986802, LOC108987310, LOC108987996, LOC108989451, LOC108989824, LOC108990452, LOC108990622, LOC108991182, LOC108991928, LOC108992572, LOC108993300, LOC108993439, LOC108993648, LOC108995699, LOC108995697, LOC108995990, LOC108996834, LOC108997691, LOC108998488, LOC108999100, LOC108999278, LOC109000924, LOC109000952, LOC109001197, LOC109002955, LOC109004408, LOC109004407, LOC109006599, LOC109007112, LOC109007340, LOC109007358, LOC109010042, LOC109010147, LOC109010441, LOC109011240, LOC109011251, LOC109012009, LOC109012643, LOC109012724, LOC109013185, LOC109017256, LOC109018124, LOC109018729, LOC109019166, LOC109020475, LOC109021679, LOC109021847, LOC109022137 -> Mixed, incl. Small GTPase mediated signal transduction, and Classical arabinogalactan protein
LOC108979215, LOC108980221, LOC108981276, LOC108982595, LOC108983535, LOC108986209, LOC108986802, LOC108987310, LOC108989451, LOC108989824, LOC108990452, LOC108990622, LOC108991182, LOC108991928, LOC108992572, LOC108993300, LOC108993439, LOC108993648, LOC108995699, LOC108995697, LOC108995990, LOC108996834, LOC108997691, LOC108998488, LOC108999100, LOC108999278, LOC109000924, LOC109000952, LOC109001197, LOC109002955, LOC109004408, LOC109004407, LOC109006599, LOC109007112, LOC109007340, LOC109007358, LOC109010147, LOC109010441, LOC109011240, LOC109011251, LOC109012643, LOC109012724, LOC109013185, LOC109017256, LOC109018124, LOC109019166, LOC109020475, LOC109021679, LOC109021847 -> Mixed, incl. Small GTPase mediated signal transduction, and Classical arabinogalactan protein
LOC108979215, LOC108980221, LOC108981276, LOC108982595, LOC108983535, LOC108986209, LOC108986802, LOC108987310, LOC108989451, LOC108989824, LOC108990452, LOC108990622, LOC108991182, LOC108991928, LOC108993300, LOC108993439, LOC108993648, LOC108995699, LOC108995697, LOC108995990, LOC108996834, LOC108997691, LOC108999100, LOC109000924, LOC109000952, LOC109002955, LOC109004408, LOC109006599, LOC109007112, LOC109007340, LOC109007358, LOC109010147, LOC109010441, LOC109011240, LOC109011251, LOC109012643, LOC109012724, LOC109013185, LOC109017256, LOC109019166, LOC109020475, LOC109021847 -> Mixed, incl. Small GTPase mediated signal transduction, and Classical arabinogalactan protein
LOC108979215, LOC108980221, LOC108981276, LOC108982595, LOC108983535, LOC108986209, LOC108986802, LOC108987310, LOC108989451, LOC108990452, LOC108990622, LOC108991182, LOC108991928, LOC108993300, LOC108993439, LOC108993648, LOC108995699, LOC108995990, LOC108997691, LOC108999100, LOC109000924, LOC109000952, LOC109002955, LOC109004408, LOC109006599, LOC109007112, LOC109007340, LOC109010441, LOC109011240, LOC109011251, LOC109012643, LOC109012724, LOC109017256, LOC109020475, LOC109021847 -> Small GTPase mediated signal transduction, and Ras family
LOC108979215, LOC108980221, LOC108982595, LOC108983535, LOC108986209, LOC108986802, LOC108987310, LOC108989451, LOC108990452, LOC108990622, LOC108991182, LOC108991928, LOC108993439, LOC108993648, LOC108995990, LOC108997691, LOC108999100, LOC109000924, LOC109002955, LOC109004408, LOC109006599, LOC109007112, LOC109007340, LOC109010441, LOC109011240, LOC109011251, LOC109012643, LOC109012724, LOC109020475, LOC109021847 -> Small GTPase mediated signal transduction, and Ras family
LOC108979215, LOC108980221, LOC108983535, LOC108986209, LOC108986802, LOC108987310, LOC108989451, LOC108990452, LOC108990622, LOC108991182, LOC108993439, LOC108993648, LOC108995990, LOC108997691, LOC108999100, LOC109002955, LOC109004408, LOC109007112, LOC109007340, LOC109010441, LOC109011240, LOC109011251, LOC109012643, LOC109012724, LOC109021847 -> Small GTPase mediated signal transduction, and Mind bomb, SH3 repeat domain
LOC108980221, LOC108983535, LOC108986209, LOC108986802, LOC108989451, LOC108990622, LOC108993439, LOC108995990, LOC108997691, LOC108999100, LOC109002955, LOC109004408, LOC109007340, LOC109010441, LOC109011240, LOC109011251, LOC109012643, LOC109012724, LOC109021847 -> Mixed, incl. Rho (Ras homology) subfamily of Ras-like small GTPases, and Rho protein signal transduction
LOC108980221, LOC108983535, LOC108986209, LOC108986802, LOC108989451, LOC108990622, LOC108993439, LOC108997691, LOC108999100, LOC109002955, LOC109007340, LOC109011251, LOC109012724 -> Mixed, incl. Rho (Ras homology) subfamily of Ras-like small GTPases, and Mind bomb, SH3 repeat domain
LOC108983535, LOC108990622, LOC108993439, LOC108997691, LOC109007340 -> Mind bomb, SH3 repeat domain, and Rho (Ras homology) subfamily of Ras-like small GTPases
LOC108979893, LOC108980393, LOC108980807, LOC108982784, LOC108983139, LOC108983965, LOC108985172, LOC108986870, LOC108988988, LOC108989383, LOC108989940, LOC108990208, LOC108991337, LOC108991481, LOC108992647, LOC108992898, LOC108993037, LOC108993158, LOC108993192, LOC108994138, LOC108996020, LOC108996423, LOC108997566, LOC108997781, LOC108997819, LOC108998146, LOC108998836, LOC108999689, LOC108999761, LOC109000151, LOC109001106, LOC109001109, LOC109001346, LOC109003896, LOC109004038, LOC109004159, LOC109004167, LOC109005693, LOC109006657, LOC109007990, LOC109009291, LOC109009290, LOC109011590, LOC109011606, LOC109012418, LOC109012596, LOC109013201, LOC109013300, LOC109013311, LOC109013794, LOC109016711, LOC109017277, LOC109018057, LOC109019872, LOC109020217, LOC109021180, LOC109022337 -> Small-subunit processome, and Dip2/Utp12 Family
LOC108980566, LOC108981492, LOC108981956, LOC108984451, LOC108984777, LOC108985245, LOC108986355, LOC108986377, LOC108986621, LOC108988970, LOC108989488, LOC108991069, LOC108993345, LOC108993875, LOC108994209, LOC108998621, LOC109000397, LOC109001144, LOC109002628, LOC109004708, LOC109004764, LOC109005721, LOC109006894, LOC109007868, LOC109008915, LOC109008980, LOC109010102, LOC109011191, LOC109011375, LOC109012711, LOC109013331, LOC109013405, LOC109016579, LOC109018861, LOC109020454, LOC109022298 -> Actin-binding, and Reversibly glycosylated polypeptide
LOC108980566, LOC108981956, LOC108984451, LOC108984777, LOC108985245, LOC108986355, LOC108986621, LOC108988970, LOC108989488, LOC108993345, LOC108993875, LOC108994209, LOC108998621, LOC109000397, LOC109001144, LOC109002628, LOC109004708, LOC109004764, LOC109005721, LOC109006894, LOC109007868, LOC109008915, LOC109008980, LOC109010102, LOC109011191, LOC109011375, LOC109012711, LOC109013331, LOC109013405, LOC109020454, LOC109022298 -> Mixed, incl. Actin-binding, and Reversibly glycosylated polypeptide
LOC108980566, LOC108984777, LOC108985245, LOC108988970, LOC108989488, LOC108993875, LOC108994209, LOC108998621, LOC109000397, LOC109001144, LOC109002628, LOC109004708, LOC109004764, LOC109006894, LOC109007868, LOC109008915, LOC109008980, LOC109010102, LOC109011191, LOC109011375, LOC109012711, LOC109013331, LOC109020454, LOC109022298 -> Mixed, incl. Negative regulation of actin filament polymerization, and Actin filament bundle
LOC108980566, LOC108984777, LOC108985245, LOC108988970, LOC108993875, LOC108994209, LOC109000397, LOC109001144, LOC109004708, LOC109004764, LOC109006894, LOC109008980, LOC109011191, LOC109011375, LOC109012711, LOC109013331, LOC109022298 -> Mixed, incl. F-actin capping protein complex, and Actin filament bundle
LOC108980566, LOC108984777, LOC108985245, LOC108993875, LOC108994209, LOC109000397, LOC109001144, LOC109006894, LOC109011375, LOC109012711, LOC109022298 -> Mixed, incl. F-actin capping protein complex, and cAMP-mediated signaling
LOC108985245, LOC109000397, LOC109001144, LOC109006894, LOC109011375, LOC109012711 -> F-actin capping protein complex, and Cortical actin cytoskeleton
LOC108979893, LOC108980393, LOC108980807, LOC108982784, LOC108983139, LOC108983965, LOC108985172, LOC108986870, LOC108988988, LOC108989383, LOC108989940, LOC108990208, LOC108991337, LOC108991481, LOC108992647, LOC108992898, LOC108993158, LOC108993192, LOC108994138, LOC108996020, LOC108997566, LOC108997781, LOC108997819, LOC108998146, LOC108998836, LOC108999689, LOC108999761, LOC109000151, LOC109001106, LOC109001109, LOC109001346, LOC109003896, LOC109004038, LOC109004159, LOC109004167, LOC109005693, LOC109006657, LOC109007990, LOC109009291, LOC109009290, LOC109011590, LOC109011606, LOC109012596, LOC109013201, LOC109013300, LOC109013311, LOC109013794, LOC109016711, LOC109017277, LOC109020217, LOC109021180, LOC109022337 -> Small-subunit processome, and Regulation of transcription by RNA polymerase I
LOC108979893, LOC108980393, LOC108980807, LOC108982784, LOC108983139, LOC108983965, LOC108985172, LOC108986870, LOC108988988, LOC108989383, LOC108989940, LOC108990208, LOC108991337, LOC108991481, LOC108992647, LOC108992898, LOC108993158, LOC108993192, LOC108994138, LOC108996020, LOC108997566, LOC108997781, LOC108997819, LOC108998146, LOC108998836, LOC108999761, LOC109000151, LOC109001109, LOC109001346, LOC109003896, LOC109004038, LOC109004167, LOC109005693, LOC109006657, LOC109007990, LOC109009291, LOC109009290, LOC109011590, LOC109011606, LOC109012596, LOC109013201, LOC109013300, LOC109013311, LOC109016711, LOC109017277, LOC109020217, LOC109021180 -> Small-subunit processome, and Regulation of transcription by RNA polymerase I
LOC108979378, LOC108979472, LOC108983009, LOC108985550, LOC108987088, LOC108987259, LOC108988372, LOC108988813, LOC108990804, LOC108992745, LOC108993627, LOC108995576, LOC108996642, LOC109002705, LOC109004946, LOC109005946, LOC109005973, LOC109008969, LOC109009053, LOC109009795, LOC109010451, LOC109011951, LOC109014704, LOC109015931, LOC109016452, LOC109020965 -> RHO GTPases Activate WASPs and WAVEs, and SH3 domain binding
LOC108983009, LOC108987088, LOC108988813, LOC108990804, LOC108992745, LOC108995576, LOC108996642, LOC109008969, LOC109009053, LOC109010451, LOC109014704, LOC109016452 -> Arp2/3 complex-mediated actin nucleation
LOC108987088, LOC108988813, LOC108990804, LOC108992745, LOC108995576, LOC108996642 -> Arp2/3 complex-mediated actin nucleation
LOC108979893, LOC108980393, LOC108980807, LOC108982784, LOC108983139, LOC108983965, LOC108986870, LOC108988988, LOC108989383, LOC108989940, LOC108990208, LOC108991337, LOC108991481, LOC108992647, LOC108992898, LOC108993158, LOC108993192, LOC108994138, LOC108996020, LOC108997781, LOC108997819, LOC108998146, LOC108998836, LOC109001109, LOC109001346, LOC109003896, LOC109004167, LOC109005693, LOC109006657, LOC109007990, LOC109009291, LOC109009290, LOC109011590, LOC109012596, LOC109013201, LOC109013300, LOC109016711, LOC109017277, LOC109020217, LOC109021180 -> Small-subunit processome, and Regulation of transcription by RNA polymerase I
LOC109008969, LOC109009053, LOC109010451, LOC109014704, LOC109016452 -> Arp2/3 protein complex
LOC108979378, LOC108979472, LOC108985550, LOC108988372, LOC108993627, LOC109009795, LOC109020965 -> SCAR complex, and SH3 domain binding
LOC108979893, LOC108980393, LOC108980807, LOC108982784, LOC108983139, LOC108983965, LOC108988988, LOC108989383, LOC108989940, LOC108991337, LOC108991481, LOC108992647, LOC108992898, LOC108993158, LOC108993192, LOC108996020, LOC108997819, LOC108998146, LOC108998836, LOC109001109, LOC109001346, LOC109003896, LOC109004167, LOC109005693, LOC109006657, LOC109007990, LOC109009291, LOC109009290, LOC109012596, LOC109013201, LOC109013300, LOC109017277, LOC109020217, LOC109021180 -> Small-subunit processome, and Regulation of transcription by RNA polymerase I
LOC108999488, LOC109007575, LOC109008363, LOC109016156, LOC109019394 -> Protein of unknown function DUF688, and Beta-catenin independent WNT signaling
LOC108979893, LOC108980393, LOC108980807, LOC108982784, LOC108983139, LOC108989383, LOC108989940, LOC108991337, LOC108991481, LOC108992898, LOC108993158, LOC108993192, LOC108996020, LOC108998146, LOC108998836, LOC109001109, LOC109001346, LOC109003896, LOC109004167, LOC109005693, LOC109006657, LOC109009290, LOC109012596, LOC109013300, LOC109017277, LOC109020217, LOC109021180 -> Small-subunit processome, and Regulation of transcription by RNA polymerase I
LOC108981271, LOC108990094, LOC108993182, LOC109009784, LOC109012968, LOC109013652 -> Cortical actin cytoskeleton, and Fasciclin-like arabinogalactan protein, group A
LOC108982247, LOC109004463, LOC109004478, LOC109004464, LOC109017261 -> Sodium:proton antiporter activity
LOC108980393, LOC108980807, LOC108982784, LOC108983139, LOC108989383, LOC108991337, LOC108991481, LOC108993158, LOC108993192, LOC108996020, LOC108998146, LOC108998836, LOC109001109, LOC109001346, LOC109003896, LOC109004167, LOC109005693, LOC109006657, LOC109012596, LOC109017277, LOC109020217, LOC109021180 -> 90S preribosome, and Sas10/Utp3/C1D family
LOC108980393, LOC108980807, LOC108989383, LOC108991481, LOC108993158, LOC108993192, LOC108996020, LOC108998836, LOC109001109, LOC109005693, LOC109012596, LOC109017277, LOC109020217 -> Pwp2p-containing subcomplex of 90S preribosome, and Regulation of transcription by RNA polymerase I
LOC108983968, LOC108990049, LOC108990064, LOC109013502, LOC109013503 -> Fasciclin-like arabinogalactan protein 15/16/17/18, and Fasciclin-like arabinogalactan protein, group A
LOC108979625, LOC108989681, LOC109006874, LOC109008700, LOC109009292, LOC109009531 -> Mixed, incl. Negative regulation of DNA methylation, and N-terminal to some SET domains
LOC108980393, LOC108989383, LOC108991481, LOC108996020, LOC108998836, LOC109005693, LOC109012596, LOC109020217 -> Pwp2p-containing subcomplex of 90S preribosome, and Regulation of transcription by RNA polymerase I
LOC108979524, LOC108980024, LOC108980448, LOC108980589, LOC108980960, LOC108981198, LOC108982177, LOC108983685, LOC108985146, LOC108985439, LOC108986357, LOC108986872, LOC108987808, LOC108989873, LOC108990934, LOC108991196, LOC108992223, LOC108992581, LOC108992937, LOC108993965, LOC108994050, LOC108995253, LOC108995510, LOC108995650, LOC108995955, LOC108997380, LOC108997384, LOC108998880, LOC108999786, LOC109000334, LOC109000458, LOC109000672, LOC109001504, LOC109001615, LOC109002362, LOC109002652, LOC109003097, LOC109005097, LOC109006077, LOC109006655, LOC109007771, LOC109008449, LOC109008847, LOC109009454, LOC109009524, LOC109010068, LOC109010070, LOC109011482, LOC109017293, LOC109017331, LOC109018788, LOC109020127, LOC109020905, LOC109021903, LOC109022234 -> Clathrin coat, and AP180 N-terminal homology (ANTH) domain
LOC108979524, LOC108980024, LOC108980448, LOC108980960, LOC108981198, LOC108982177, LOC108983685, LOC108985439, LOC108986357, LOC108987808, LOC108989873, LOC108990934, LOC108991196, LOC108992581, LOC108992937, LOC108993965, LOC108994050, LOC108995253, LOC108995650, LOC108995955, LOC108997380, LOC108997384, LOC108998880, LOC108999786, LOC109000334, LOC109000458, LOC109000672, LOC109001504, LOC109001615, LOC109002362, LOC109002652, LOC109003097, LOC109005097, LOC109006077, LOC109006655, LOC109007771, LOC109008449, LOC109008847, LOC109009454, LOC109009524, LOC109010068, LOC109010070, LOC109011482, LOC109017293, LOC109017331, LOC109018788, LOC109020127, LOC109020905, LOC109021903, LOC109022234 -> Clathrin coat, and AP180 N-terminal homology (ANTH) domain
LOC108979524, LOC108980024, LOC108980448, LOC108980960, LOC108981198, LOC108983685, LOC108985439, LOC108986357, LOC108987808, LOC108989873, LOC108990934, LOC108991196, LOC108992581, LOC108992937, LOC108993965, LOC108994050, LOC108995253, LOC108995955, LOC108997380, LOC108997384, LOC108998880, LOC108999786, LOC109000334, LOC109000458, LOC109000672, LOC109001504, LOC109001615, LOC109002362, LOC109002652, LOC109003097, LOC109006077, LOC109006655, LOC109008449, LOC109008847, LOC109009454, LOC109009524, LOC109010068, LOC109010070, LOC109011482, LOC109017293, LOC109017331, LOC109018788, LOC109020127, LOC109020905, LOC109022234 -> Clathrin coat, and Eps15 homology domain
LOC108979524, LOC108980024, LOC108980448, LOC108980960, LOC108983685, LOC108985439, LOC108986357, LOC108987808, LOC108989873, LOC108992581, LOC108992937, LOC108994050, LOC108995253, LOC108995955, LOC108997380, LOC108997384, LOC108998880, LOC108999786, LOC109000334, LOC109000458, LOC109000672, LOC109001504, LOC109001615, LOC109002362, LOC109002652, LOC109006655, LOC109008449, LOC109008847, LOC109009454, LOC109009524, LOC109010068, LOC109010070, LOC109011482, LOC109017293, LOC109017331, LOC109018788, LOC109020127, LOC109020905, LOC109022234 -> Clathrin coat, and Eps15 homology domain
LOC108979524, LOC108980448, LOC108980960, LOC108983685, LOC108985439, LOC108986357, LOC108987808, LOC108989873, LOC108992581, LOC108994050, LOC108995253, LOC108995955, LOC108997380, LOC108997384, LOC108998880, LOC108999786, LOC109000458, LOC109000672, LOC109001504, LOC109001615, LOC109002362, LOC109002652, LOC109006655, LOC109008449, LOC109009454, LOC109009524, LOC109010068, LOC109010070, LOC109011482, LOC109017293, LOC109017331, LOC109020127, LOC109022234 -> LDL clearance, and Clathrin coat
LOC108979524, LOC108980448, LOC108983685, LOC108985439, LOC108987808, LOC108994050, LOC108995253, LOC108995955, LOC108997380, LOC108997384, LOC108998880, LOC108999786, LOC109000458, LOC109000672, LOC109001504, LOC109006655, LOC109008449, LOC109009454, LOC109009524, LOC109011482, LOC109017293, LOC109017331, LOC109020127, LOC109022234 -> Mixed, incl. LDL clearance, and NECAP, PHear domain
